L-proline degradation into L-glutamate in Penicillium nordicum

Class: Amino-acid degradation. Proteins placed by automatic annotation (unreviewed entries).

Sub-pathway: L-glutamate from L-proline
Step 2 of 2: L-glutamate gamma-semialdehyde dehydrogenase (EC 1.2.1.88). Genes: ACN38_g2704 (A0A0M8PF31), ACN38_g11949 (A0A0M9WA98), ACN38_g8959 (A0A0N0RY89)
  L-glutamate 5-semialdehyde + NAD(+) + H2O = L-glutamate + NADH + 2 H(+) [RHEA:30235]
